# Inositol phosphate metabolism - Epidermidibacterium keratini
KEGG pathway eke00562
Organism: Epidermidibacterium keratini (Prokaryotes > Bacteria > Actinomycetota > Epidermidibacterium)
Derived from the reference map by orthology, which does not show that the pathway is active here.
Class: Metabolism > Carbohydrate metabolism

Reactions:
- 1D-myo-Inositol 3-phosphate => myo-Inositol. 1D-myo-Inositol 3-phosphate + H2O <=> myo-Inositol + Orthophosphate (R01187, EC 3.1.3.25). Catalysed by myo-inositol-1(or 4)-monophosphatase: EK0264_17855, EK0264_00045.
- Inositol 1-phosphate => myo-Inositol. Inositol 1-phosphate + H2O <=> myo-Inositol + Orthophosphate (R01185, EC 3.1.3.25). Catalysed by myo-inositol-1(or 4)-monophosphatase: EK0264_17855, EK0264_00045.
- Glycerone phosphate => D-Glyceraldehyde 3-phosphate. D-Glyceraldehyde 3-phosphate <=> Glycerone phosphate (R01015, EC 5.3.1.1). Catalysed by triosephosphate isomerase (TIM): EK0264_18885.
- myo-Inositol 4-phosphate => myo-Inositol. myo-Inositol 4-phosphate + H2O <=> myo-Inositol + Orthophosphate (R01186, EC 3.1.3.25). Catalysed by myo-inositol-1(or 4)-monophosphatase: EK0264_17855, EK0264_00045.
- D-Glucose 6-phosphate <=> 1D-myo-Inositol 3-phosphate (R07324, EC 5.5.1.4). Catalysed by myo-inositol-1-phosphate synthase: EK0264_02590, EK0264_14850.
